# RNA processing > RNA modification > tRNA methylation > TRM6-TRM61 tRNA adenosine-methyltransferase complex > component TRM6

Organism: Capsicum annuum
Source: MapMan bin assignment (PLAZA 5.0)

Genes assigned to this bin (1):
- CAN.G311.21

Identifier: 16.5.7.1.2
Parent bin: RNA processing > RNA modification > tRNA methylation > TRM6-TRM61 tRNA adenosine-methyltransferase complex
